A KEGG organism pathway
Organism: Pezoporus occidentalis (night parrot) (Eukaryotes > Animals > Birds > Psittaciformes)
Genes are placed on KEGG's reference pathway by orthology. The organism may not use every step.
Only part of this genome's gene assignments is listed here.

## Reaction sequence 1
(1) 1-Phosphatidyl-D-myo-inositol => 1-Phosphatidyl-1D-myo-inositol 4-phosphate. ATP + 1-Phosphatidyl-D-myo-inositol <=> ADP + 1-Phosphatidyl-1D-myo-inositol 4-phosphate (R03361, EC 2.7.1.67). Catalysed by phosphatidylinositol 4-kinase A: PI4KA (134170210); phosphatidylinositol 4-kinase B: PI4KB (134171530).
(2) 1-Phosphatidyl-1D-myo-inositol 4-phosphate => 1-Phosphatidyl-D-myo-inositol 4,5-bisphosphate. ATP + 1-Phosphatidyl-1D-myo-inositol 4-phosphate <=> ADP + 1-Phosphatidyl-D-myo-inositol 4,5-bisphosphate (R03469, EC 2.7.1.68). Catalysed by 1-phosphatidylinositol-4-phosphate 5-kinase: PIP5K1B (134166435), PIP5K1C (134171870), PIP5K1A (134175936).
(3) 1-Phosphatidyl-D-myo-inositol 4,5-bisphosphate => D-myo-Inositol 1,4,5-trisphosphate. 1-Phosphatidyl-D-myo-inositol 4,5-bisphosphate + H2O <=> D-myo-Inositol 1,4,5-trisphosphate + 1,2-Diacyl-sn-glycerol (R03435, EC 3.1.4.11). Catalysed by phosphatidylinositol phospholipase C, gamma-1: PLCG1 (134159299), 134167834; phosphatidylinositol phospholipase C, delta: PLCD1 (134165033), PLCD4 (134167767); phosphatidylinositol phospholipase C, beta: PLCB4 (134159371), PLCB1 (134159403), PLCB2 (134166034); phosphatidylinositol phospholipase C, gamma-2: PLCG2 (134163460); phosphatidylinositol phospholipase C, eta: PLCH1 (134155874).
(4) D-myo-Inositol 1,4,5-trisphosphate => 1D-myo-Inositol 1,3,4,5-tetrakisphosphate. ATP + D-myo-Inositol 1,4,5-trisphosphate <=> ADP + 1D-myo-Inositol 1,3,4,5-tetrakisphosphate (R03433, EC 2.7.1.127). Catalysed by 1D-myo-inositol-triphosphate 3-kinase: ITPKB (134157119), ITPKA (134172561).

## Reaction sequence 2
(1) 1D-myo-Inositol 1,3,4-trisphosphate => 1D-myo-Inositol 1,3,4,6-tetrakisphosphate. ATP + 1D-myo-Inositol 1,3,4-trisphosphate <=> ADP + 1D-myo-Inositol 1,3,4,6-tetrakisphosphate (R03429, EC 2.7.1.159). Catalysed by inositol-1,3,4-trisphosphate 5/6-kinase / inositol-tetrakisphosphate 1-kinase: ITPK1 (134173745).
(2) 1D-myo-Inositol 1,3,4,6-tetrakisphosphate => 1D-myo-Inositol 1,3,4,5,6-pentakisphosphate. ATP + 1D-myo-Inositol 1,3,4,6-tetrakisphosphate <=> ADP + 1D-myo-Inositol 1,3,4,5,6-pentakisphosphate (R03478, EC 2.7.1.140). Catalysed by inositol-polyphosphate multikinase: IPMK (134173664).
(3) 1D-myo-Inositol 1,3,4,5,6-pentakisphosphate => Phytic acid. Phytic acid + ADP <=> 1D-myo-Inositol 1,3,4,5,6-pentakisphosphate + ATP (R05202, EC 2.7.1.158). Catalysed by inositol-pentakisphosphate 2-kinase: IPPK (134169819).

## Reaction sequence 3 (genes listed for only part of it)
(1) 1D-myo-Inositol 1,3,4,5-tetrakisphosphate => 1D-myo-Inositol 1,3,4-trisphosphate. 1D-myo-Inositol 1,3,4,5-tetrakisphosphate + H2O <=> 1D-myo-Inositol 1,3,4-trisphosphate + Orthophosphate (R03430, EC 3.1.3.56). Catalysed by inositol polyphosphate 5-phosphatase INPP5J/K: INPP5K (134162184), INPP5J (134168581).
(2) 1D-myo-Inositol 1,3,4-trisphosphate => D-myo-Inositol 3,4-bisphosphate. Reaction R03427.
(3) D-myo-Inositol 3,4-bisphosphate => 1D-myo-Inositol 3-phosphate. D-myo-Inositol 3,4-bisphosphate + H2O <=> 1D-myo-Inositol 3-phosphate + Orthophosphate (R04372, EC 3.1.3.66). Catalysed by inositol polyphosphate-4-phosphatase: INPP4A (134168646), INPP4B (134173368).
(4) 1D-myo-Inositol 3-phosphate => myo-Inositol. 1D-myo-Inositol 3-phosphate + H2O <=> myo-Inositol + Orthophosphate (R01187, EC 3.1.3.25). Catalysed by myo-inositol-1(or 4)-monophosphatase: IMPA2 (134171074), IMPA1 (134175547).

## Further reactions
- 1-Phosphatidyl-D-myo-inositol => Inositol 1-phosphate. 1-Phosphatidyl-D-myo-inositol + H2O <=> Inositol 1-phosphate + 1,2-Diacyl-sn-glycerol (R03332, EC 3.1.4.11). Catalysed by phosphatidylinositol phospholipase C, gamma-1: PLCG1, 134167834; phosphatidylinositol phospholipase C, delta: PLCD1, PLCD4; phosphatidylinositol phospholipase C, beta: PLCB4, PLCB1, PLCB2; phosphatidylinositol phospholipase C, gamma-2: PLCG2; phosphatidylinositol phospholipase C, eta: PLCH1.
- Inositol 1-phosphate => myo-Inositol. Inositol 1-phosphate + H2O <=> myo-Inositol + Orthophosphate (R01185, EC 3.1.3.25). Catalysed by myo-inositol-1(or 4)-monophosphatase: IMPA2, IMPA1.
- 3-Oxopropanoate => Acetyl-CoA. 3-Oxopropanoate + CoA + NAD+ <=> Acetyl-CoA + CO2 + NADH + H+ (R00705, EC 1.2.1.18, 1.2.1.27). Catalysed by malonate-semialdehyde dehydrogenase (acetylating) / methylmalonate-semialdehyde dehydrogenase: ALDH6A1 (134166274).
- 3-Oxopropanoate => Acetyl-CoA. 3-Oxopropanoate + CoA + NADP+ <=> Acetyl-CoA + CO2 + NADPH + H+ (R00706, EC 1.2.1.18). Catalysed by malonate-semialdehyde dehydrogenase (acetylating) / methylmalonate-semialdehyde dehydrogenase: ALDH6A1.
- Glycerone phosphate => D-Glyceraldehyde 3-phosphate. D-Glyceraldehyde 3-phosphate <=> Glycerone phosphate (R01015, EC 5.3.1.1). Catalysed by triosephosphate isomerase (TIM): TPI1 (134163187).
- 1-Phosphatidyl-D-myo-inositol => 1-Phosphatidyl-1D-myo-inositol 3-phosphate. ATP + 1-Phosphatidyl-D-myo-inositol <=> ADP + 1-Phosphatidyl-1D-myo-inositol 3-phosphate (R03362, EC 2.7.1.137, 2.7.1.154). Catalysed by phosphatidylinositol 3-kinase: PIK3C3 (134160930); phosphatidylinositol-4-phosphate 3-kinase: PIK3C2B (134156937), PIK3C2A (134158689), PIK3C2G (134162647).
- 1-Phosphatidyl-1D-myo-inositol 3-phosphate => 1-Phosphatidyl-D-myo-inositol. 1-Phosphatidyl-1D-myo-inositol 3-phosphate + H2O <=> 1-Phosphatidyl-D-myo-inositol + Orthophosphate (R03363, EC 3.1.3.64, 3.1.3.67). Catalysed by myotubularin: MTM1 (134160864); phosphatidylinositol-3,4,5-trisphosphate 3-phosphatase and dual-specificity protein phosphatase PTEN: PTEN (134173648).
- Phosphatidylinositol-3,4,5-trisphosphate => 1-Phosphatidyl-D-myo-inositol 4,5-bisphosphate. Phosphatidylinositol-3,4,5-trisphosphate + H2O <=> 1-Phosphatidyl-D-myo-inositol 4,5-bisphosphate + Orthophosphate (R04513, EC 3.1.3.67). Catalysed by phosphatidylinositol-3,4,5-trisphosphate 3-phosphatase and dual-specificity protein phosphatase PTEN: PTEN.
- 1-Phosphatidyl-D-myo-inositol 4,5-bisphosphate => 1-Phosphatidyl-1D-myo-inositol 4-phosphate. 1-Phosphatidyl-D-myo-inositol 4,5-bisphosphate + H2O <=> 1-Phosphatidyl-1D-myo-inositol 4-phosphate + Orthophosphate (R04404, EC 3.1.3.36). Catalysed by inositol polyphosphate 5-phosphatase INPP5B/F: INPP5B (134164725), OCRL (134167308); inositol polyphosphate 5-phosphatase INPP5E: INPP5E (134175320); synaptojanin: SYNJ1 (134165428), SYNJ2 (134175206).
- 1-Phosphatidyl-1D-myo-inositol 4-phosphate => 1-Phosphatidyl-1D-myo-inositol 3,4-bisphosphate. ATP + 1-Phosphatidyl-1D-myo-inositol 4-phosphate <=> ADP + 1-Phosphatidyl-1D-myo-inositol 3,4-bisphosphate (R05795, EC 2.7.1.154). Catalysed by phosphatidylinositol-4-phosphate 3-kinase: PIK3C2B, PIK3C2A, PIK3C2G.
- 1-Phosphatidyl-1D-myo-inositol 3,4-bisphosphate => 1-Phosphatidyl-1D-myo-inositol 3-phosphate. 1-Phosphatidyl-1D-myo-inositol 3,4-bisphosphate + H2O <=> 1-Phosphatidyl-1D-myo-inositol 3-phosphate + Orthophosphate (R07299, EC 3.1.3.66). Catalysed by inositol polyphosphate-4-phosphatase: INPP4A, INPP4B.
- 1-Phosphatidyl-1D-myo-inositol 3-phosphate => 1-Phosphatidyl-1D-myo-inositol 3,5-bisphosphate. ATP + 1-Phosphatidyl-1D-myo-inositol 3-phosphate <=> ADP + 1-Phosphatidyl-1D-myo-inositol 3,5-bisphosphate (R05802, EC 2.7.1.150). Catalysed by 1-phosphatidylinositol-3-phosphate 5-kinase: PIKFYVE (134175115).
- 1-Phosphatidyl-1D-myo-inositol 3,5-bisphosphate => 1-Phosphatidyl-1D-myo-inositol 5-phosphate. 1-Phosphatidyl-1D-myo-inositol 3,5-bisphosphate + H2O <=> 1-Phosphatidyl-1D-myo-inositol 5-phosphate + Orthophosphate (R10928, EC 3.1.3.95). Catalysed by myotubularin: MTM1; myotubularin-related protein 1/2: MTMR1 (134160863), MTMR2 (134174404); myotubularin-related protein 3/4: MTMR3 (134168305), MTMR4 (134173447); myotubularin-related protein 14: MTMR14 (134171662).
- 1-Phosphatidyl-1D-myo-inositol 5-phosphate => 1-Phosphatidyl-D-myo-inositol 4,5-bisphosphate. ATP + 1-Phosphatidyl-1D-myo-inositol 5-phosphate <=> ADP + 1-Phosphatidyl-D-myo-inositol 4,5-bisphosphate (R05803, EC 2.7.1.149). Catalysed by 1-phosphatidylinositol-5-phosphate 4-kinase: PIP4K2B (134169322), PIP4K2A (134171438).
- 1-Phosphatidyl-D-myo-inositol 4,5-bisphosphate => Phosphatidylinositol-3,4,5-trisphosphate. ATP + 1-Phosphatidyl-D-myo-inositol 4,5-bisphosphate <=> ADP + Phosphatidylinositol-3,4,5-trisphosphate (R04545, EC 2.7.1.153). Catalysed by phosphatidylinositol-4,5-bisphosphate 3-kinase catalytic subunit alpha/beta/delta: PIK3CA (134155599), PIK3CD (134156362), PIK3CB (134160838); phosphatidylinositol-4,5-bisphosphate 3-kinase catalytic subunit gamma: PIK3CG (134173845).
- Phosphatidylinositol-3,4,5-trisphosphate => 1-Phosphatidyl-1D-myo-inositol 3,4-bisphosphate. Phosphatidylinositol-3,4,5-trisphosphate + H2O <=> 1-Phosphatidyl-1D-myo-inositol 3,4-bisphosphate + Orthophosphate (R09827, EC 3.1.3.36, 3.1.3.86). Catalysed by inositol polyphosphate 5-phosphatase INPP5B/F: INPP5B, OCRL; phosphatidylinositol-3,4,5-trisphosphate 5-phosphatase 2: 134174731; inositol polyphosphate 5-phosphatase INPP5E: INPP5E; synaptojanin: SYNJ1, SYNJ2.
- 1-Phosphatidyl-1D-myo-inositol 3,5-bisphosphate => 1-Phosphatidyl-1D-myo-inositol 3-phosphate. 1-Phosphatidyl-1D-myo-inositol 3,5-bisphosphate + H2O <=> 1-Phosphatidyl-1D-myo-inositol 3-phosphate + Orthophosphate (R12124, EC 3.1.3.-). Catalysed by phosphatidylinositol 3,5-bisphosphate 5-phosphatase: FIG4 (134170809).
- 1-Phosphatidyl-1D-myo-inositol 4-phosphate => 1-Phosphatidyl-D-myo-inositol. 1-Phosphatidyl-1D-myo-inositol 4-phosphate + H2O <=> 1-Phosphatidyl-D-myo-inositol + Orthophosphate (R11680, EC 3.1.3.-). Catalysed by phosphatidylinositol 4-phosphatase: SACM1L (134167078); phosphatidylinositol 4-phosphatase: INPP5F (134172271).
- D-myo-Inositol 1,4,5-trisphosphate => 1D-myo-Inositol 1,4-bisphosphate. D-myo-Inositol 1,4,5-trisphosphate + H2O <=> 1D-myo-Inositol 1,4-bisphosphate + Orthophosphate (R03394, EC 3.1.3.56). Catalysed by inositol polyphosphate 5-phosphatase INPP5J/K: INPP5K, INPP5J.
- myo-Inositol 4-phosphate => myo-Inositol. myo-Inositol 4-phosphate + H2O <=> myo-Inositol + Orthophosphate (R01186, EC 3.1.3.25). Catalysed by myo-inositol-1(or 4)-monophosphatase: IMPA2, IMPA1.
- D-myo-Inositol 1,4,5-trisphosphate => 1D-myo-Inositol 1,4,5,6-tetrakisphosphate. ATP + D-myo-Inositol 1,4,5-trisphosphate <=> ADP + 1D-myo-Inositol 1,4,5,6-tetrakisphosphate (R05800, EC 2.7.1.151). Catalysed by inositol-polyphosphate multikinase: IPMK.
- 1D-myo-Inositol 1,4,5,6-tetrakisphosphate => 1D-myo-Inositol 1,3,4,5,6-pentakisphosphate. ATP + 1D-myo-Inositol 1,4,5,6-tetrakisphosphate <=> ADP + 1D-myo-Inositol 1,3,4,5,6-pentakisphosphate (R05801, EC 2.7.1.151). Catalysed by inositol-polyphosphate multikinase: IPMK.
- 1D-myo-Inositol 1,3,4,5-tetrakisphosphate => D-myo-Inositol 1,4,5-trisphosphate. 1D-myo-Inositol 1,3,4,5-tetrakisphosphate + H2O <=> D-myo-Inositol 1,4,5-trisphosphate + Orthophosphate (R03434, EC 3.1.3.62). Catalysed by multiple inositol-polyphosphate phosphatase / 2,3-bisphosphoglycerate 3-phosphatase: MINPP1 (134173651).
- 1D-myo-Inositol 1,3,4-trisphosphate => 1D-myo-Inositol 1,3,4,5-tetrakisphosphate. ATP + 1D-myo-Inositol 1,3,4-trisphosphate <=> ADP + 1D-myo-Inositol 1,3,4,5-tetrakisphosphate (R03428, EC 2.7.1.159). Catalysed by inositol-1,3,4-trisphosphate 5/6-kinase / inositol-tetrakisphosphate 1-kinase: ITPK1.
- Phytic acid => 1-Diphosinositol pentakisphosphate. ATP + Phytic acid <=> ADP + 1-Diphosinositol pentakisphosphate (R05799, EC 2.7.4.24). Catalysed by inositol-hexakisphosphate/diphosphoinositol-pentakisphosphate 1-kinase: PPIP5K2 (134165188), PPIP5K1 (134176026).
- 1-Diphosinositol pentakisphosphate => 1D-myo-Inositol 1,5-bis(diphosphate) 2,3,4,6-tetrakisphosphate. ATP + 1-Diphosinositol pentakisphosphate <=> ADP + 1D-myo-Inositol 1,5-bis(diphosphate) 2,3,4,6-tetrakisphosphate (R10548, EC 2.7.4.21). Catalysed by inositol-hexakisphosphate 5-kinase: IP6K3 (134157015), IP6K1 (134159337), IP6K2 (134172848).
- Phytic acid => 5-PP-InsP5. ATP + Phytic acid <=> ADP + 5-PP-InsP5 (R09087, EC 2.7.4.21). Catalysed by inositol-hexakisphosphate 5-kinase: IP6K3, IP6K1, IP6K2.
- 5-PP-InsP5 => 1D-myo-Inositol 1,5-bis(diphosphate) 2,3,4,6-tetrakisphosphate. ATP + 5-PP-InsP5 <=> ADP + 1D-myo-Inositol 1,5-bis(diphosphate) 2,3,4,6-tetrakisphosphate (R08964, EC 2.7.4.24). Catalysed by inositol-hexakisphosphate/diphosphoinositol-pentakisphosphate 1-kinase: PPIP5K2, PPIP5K1.
- D-myo-Inositol 1,3-bisphosphate => Inositol 1-phosphate. D-myo-Inositol 1,3-bisphosphate + H2O <=> Inositol 1-phosphate + Orthophosphate (R03330, EC 3.1.3.64). Catalysed by myotubularin: MTM1.
- 1D-myo-Inositol 3,4,5,6-tetrakisphosphate <=> 1D-myo-Inositol 1,3,4,5,6-pentakisphosphate. ATP + 1D-myo-Inositol 3,4,5,6-tetrakisphosphate <=> ADP + 1D-myo-Inositol 1,3,4,5,6-pentakisphosphate (R03479, EC 2.7.1.134). Catalysed by inositol-1,3,4-trisphosphate 5/6-kinase / inositol-tetrakisphosphate 1-kinase: ITPK1.
- D-Glucose 6-phosphate <=> 1D-myo-Inositol 3-phosphate (R07324, EC 5.5.1.4). Catalysed by myo-inositol-1-phosphate synthase: ISYNA1 (134171786).

Name of this pathway: Inositol phosphate metabolism - Pezoporus occidentalis (night parrot)
KEGG pathway pocc00562
Class: Metabolism > Carbohydrate metabolism

## Modules complete in this genome
- Inositol phosphate metabolism, PI=> PIP2 => Ins(1,4,5)P3 => Ins(1,3,4,5)P4 (M00130)
- Inositol phosphate metabolism, Ins(1,3,4)P3 => phytate (M00132)
